Acylcarnitine 4-Methylicosanoylcarnitine (SMP0123718, PW125174)

Organism: Homo sapiens
Category: Metabolite Pathway / Metabolic

Summary:
4-Methylicosanoylcarnitine is an acylcarnitine. The general role of acylcarnitines is to transport acyl-groups, organic acids and fatty acids, from the cytoplasm into the mitochondria so that they can be broken down to produce energy. As part of this process, 4-methylicosanoic acid is first transported into the cell via the long-chain fatty acid transport protein 1 (FATP1). Once inside the cell it undergoes a reaction to form an acyl-CoA derivative called 4-methylicosanoyl-CoA. This reaction is facilitated by the long-chain fatty-acid CoA ligase 1 protein, which adds a CoA moiety to appropriate acyl groups. Many acyl-CoA groups will then further react with other zwitterionic compounds such as carnitine (to form acylcarnitines) and amino acids (to form acyl amides). The carnitine needed to form acylcarnitines inside the cell is transported into the cell by the organic cation/carnitine transporter 2. In forming an acylcarnitine derivative, 4-methylicosanoyl-CoA reacts with L-carnitine to form 4-methylicosanoylcarnitine. This reaction is catalyzed by carnitine O-palmitoyltransferase. This enzyme resides in the mitochondrial outer membrane. While this reaction takes place, the 4-methylicosanoylcarnitine is moved into the mitochondrial intermembrane space. Following the reaction, the newly synthesized acylcarnitine is transported into the mitochondrial matrix by a mitochondrial carnitine/acylcarnitine carrier protein found in the mitochondrial inner membrane. Once in the matrix, 4-methylicosanoylcarnitine can react with the carnitine O-palmitoyltransferase 2 enzyme found in the mitochondrial inner membrane to once again form 4-methylicosanoyl-CoA and L-carnitine. 4-Methylicosanoyl-CoA then enters into the mitochondrial beta-oxidation pathway to form aceytl-CoA. Acetyl-CoA can go on to enter the TCA cycle, or it can react with L-carnitine to form L-acetylcarnitine in a reaction catalyzed by Carnitine O-acetyltransferase. This reaction can occur in both directions, and L-acetylcarnitine and CoA can react to form acetyl-CoA and L-carnitine in certain circumstances. Finally, acetyl-CoA in the cytosol can be catalyzed by acetyl-CoA carboxylase 1 to form malonyl-CoA, which inhibits the action of carnitine O-palmitoyltransferase 1, thereby preventing 4-methylicosanoylcarnitine from forming and thereby preventing it from being transported into the mitochondria.

Proteins:
Carnitine O-palmitoyltransferase 1, liver isoform (CPT1A, P50416); Long-chain fatty acid transport protein 1 (SLC27A1, Q6PCB7); Mitochondrial carnitine/acylcarnitine carrier protein (SLC25A20, O43772); Long-chain-fatty-acid--CoA ligase 1 (ACSL1, P33121); Acetyl-CoA carboxylase 1 (ACACA, Q13085); Malonyl-CoA decarboxylase, mitochondrial (MLYCD, O95822); Carnitine O-palmitoyltransferase 2, mitochondrial (CPT2, P23786); Carnitine O-acetyltransferase (CRAT, P43155); Transporter

Genes in the diagram:
SLC22A5

Compounds and other labels in the diagram:
Acetyl-CoA; Adenosine monophosphate; Adenosine triphosphate; Biotin; Carbon dioxide; Coenzyme A; Fatty Acids; L-Acetylcarnitine; L-Carnitine; Magnesium; Malonyl-CoA; Manganese; Pyrophosphate

Reactions among these elements:
1. Malonyl-CoA => Acetyl-CoA + Carbon dioxide; catalysed by Malonyl-CoA decarboxylase, mitochondrial (MLYCD)
2. Acetyl-CoA + L-Carnitine <=> L-Acetylcarnitine + Coenzyme A; catalysed by Carnitine O-acetyltransferase (CRAT)
3. L-Acetylcarnitine + L-Carnitine => Acetyl-CoA + Coenzyme A; catalysed by Carnitine O-acetyltransferase (CRAT)
4. Acetyl-CoA => Malonyl-CoA; catalysed by Acetyl-CoA carboxylase 1 (ACACA)

References:
PMID 1607358, PMID 8584017, PMID 14702039, PMID 12189492, PMID 7892212